Organism: Cucumis sativus L.
Source: MapMan bin assignment (PLAZA 5.0)

Genes assigned to this bin (2):
- CsaV3_3G009890
- CsaV3_6G006350

MapMan bin: Chromatin organisation > post-translational histone modification > PRC1 bifunctional histone ubiquitination and methylation reader complex > core components > modification reader component LHP1
Identifier: 12.3.6.1.4
Parent bin: Chromatin organisation > post-translational histone modification > PRC1 bifunctional histone ubiquitination and methylation reader complex > core components
